Organism: Pseudo-nitzschia multistriata. Proteins placed by automatic annotation (unreviewed entries).

Sub-pathway: glutathione from L-cysteine and L-glutamate
Step 2 of 2: glutathione synthase (EC 6.3.2.3). Genes: PSNMU_V1.4_AUG-EV-PASAV3_0030690 (A0A448Z2T3)
  gamma-L-glutamyl-L-cysteine + glycine + ATP = glutathione + ADP + phosphate + H(+) [RHEA:13557]

Pathway: glutathione biosynthesis (sulfur metabolism) in Pseudo-nitzschia multistriata.
